A KEGG organism pathway
Organism: Cotesia typhae (Eukaryotes > Animals > Insects > Hymenoptera)
Genes are placed on KEGG's reference pathway by orthology. The organism may not use every step.
Only part of this genome's gene assignments is listed here.

Interactions and regulation (reference wiring, genes placed by orthology):
* Galphaq group (Galphaq, Gbeta13f, Gbeta5, Ggamma1, Ggamma30a) activates Plc21c/141527876 [PLCB]/141535837 [PLCB].
* Urodilatin activates 141535953 [NPR1]/141538487 [NPR1].
* 141535953 [NPR1]/141538487 [NPR1] activates 3',5'-Cyclic GMP.
* 3',5'-Cyclic GMP activates For.
* Dh44-r1 activates Galphaq group, Galphai group (Galphai, Galphao, Gbeta13f, Gbeta5, Ggamma1, Ggamma30a) and Galphas group (Galphas, Gbeta13f, Gbeta5, Ggamma1, Ggamma30a).
* Galphas group activates Adcy2 group (Adcy2, Ac3, Adcy8, 141526060 [ADCY5]).
* Adcy2 group activates 3',5'-Cyclic AMP.
* 3',5'-Cyclic AMP activates Pka-c1/141527030 [PKA].
* Galphai group inhibits Adcy2 group.
* 141529801 [HCRTR2] activates Galphaq group and Galphas group.
* Dopamine activates Dop1, Dop2r and the complex of Dop1 + Dop2r.
* Dop2r activates Galphai group.
* Dop1 activates Galphas group.
* Dop1 activates Galphaq group.
* Dop1 binds Dop2r.
* Galphai group activates Nos.
* Cta group (Cta, Gbeta13f, Gbeta5, Ggamma1, Ggamma30a) activates Rho1.
* Mad activates Med.
* 141525236 [SRC] activates Pi3k92e.
* 141526186 [PTH1R] activates Galphaq group and Galphas group.

Genes:
* Pi3k92e (141529557): (RefSeq) phosphatidylinositol 3-kinase 92E [K00922; EC 2.7.1.153]
* Dop1 (141525254): dopamine receptor D1 [K04144]
* Dop2r (141535787): dopamine receptor D2 [K04145]
* 141529801: hypocretin (orexin) receptor 2 [K04239]
* 141527030: cAMP-dependent protein kinase catalytic subunit 1 [K04345; EC 2.7.11.11]
* Pka-c1 (141527413): (RefSeq) protein kinase, cAMP-dependent, catalytic subunit 1 [K04345; EC 2.7.11.11]
* Cta (141531737): (RefSeq) guanine nucleotide-binding protein subunit alpha cta [K04346]
* Ggamma1 (141528158): (RefSeq) guanine nucleotide-binding protein subunit gamma-1 [K04347]
* Med (141525275): mothers against decapentaplegic homolog 4 [K04501]
* Rho1 (141526898): (RefSeq) ras-like GTP-binding protein Rho1 isoform X1 [K04513]
* Ilp-2 (141528146): insulin [K04526]
* Galphao (141535059): (RefSeq) G protein alpha o subunit [K04534]
* Gbeta13f (141532882): (RefSeq) guanine nucleotide-binding protein subunit beta-1 isoform X1 [K04536]
* Gbeta5 (141524623): (RefSeq) guanine nucleotide-binding protein subunit beta-5 [K04539]
* Ggamma30a (141527109): guanine nucleotide-binding protein G(I)/G(S)/G(O) subunit gamma-13 [K04547]
* Dh44-r1 (141531790): corticotropin releasing hormone receptor 1 [K04578]
* 141526186: parathyroid hormone receptor 1 [K04585]
* Galphai (141529694): (RefSeq) G protein alpha i subunit [K04630]
* Galphas (141530103): (RefSeq) G protein alpha s subunit [K04632]
* Galphaq (141525838): (RefSeq) G protein alpha q subunit isoform X1 [K04634]
* Sax (141538087): (RefSeq) type I BMP receptor saxophone [K04675; EC 2.7.11.30]
* Mad (141530267): mothers against decapentaplegic homolog 1 [K04676]
* 141531282: arginine vasopressin [K05242]
* 141525236: LOW QUALITY PROTEIN: tyrosine-protein kinase Src64B-like [K05704; EC 2.7.10.2]
* 141527876: 1-phosphatidylinositol 4,5-bisphosphate phosphodiesterase [K05858; EC 3.1.4.11]
* Plc21c (141529514): (RefSeq) phospholipase C at 21C isoform X1 [K05858; EC 3.1.4.11]
* 141535837: 1-phosphatidylinositol 4,5-bisphosphate phosphodiesterase isoform X1 [K05858; EC 3.1.4.11]
* Adipor (141524573): adiponectin receptor [K07297]
* Lkb1 (141534474): (RefSeq) lkb1/serine/threonine kinase 11 [K07298; EC 2.7.11.1]
* For (141526623): (RefSeq) cGMP-dependent protein kinase for isoform X1 [K07376; EC 2.7.11.12]
* Adcy2 (141535677): (RefSeq) adenylate cyclase type 2 Ac76E isoform X1 [K08042; EC 4.6.1.1]
* Ac3 (141525641): (RefSeq) adenylate cyclase 3 [K08043; EC 4.6.1.1]
* 141526060: adenylate cyclase type 6 isoform X1 [K08045; EC 4.6.1.1]
* Adcy8 (141535019): (RefSeq) adenylyl cyclase 78C isoform X1 [K08048; EC 4.6.1.1]
* Kar (141527654): MFS transporter, MCT family, solute carrier family 16 (monocarboxylic acid transporters), member 10 [K08187]
* Stat92e (141537362): signal transducer and activator of transcription 5B [K11224]
* 141535953: atrial natriuretic peptide receptor 1 isoform X1 [K12323; EC 4.6.1.2]
* 141538487: atrial natriuretic peptide receptor 1 isoform X1 [K12323; EC 4.6.1.2]
* Nos (141524045): (RefSeq) LOW QUALITY PROTEIN: nitric oxide synthase [K13240; EC 1.14.13.39]
* Tkv (141532844): (RefSeq) serine/threonine receptor kinase thickveins isoform X1 [K13578; EC 2.7.11.30]

This pathway is Hormone signaling - Cotesia typhae.
KEGG pathway ctyp04081
Class: Environmental Information Processing > Signaling molecules and interaction
